DNA replication in Thecamonas trahens ATCC 50062

Class: Genetic information processing. Proteins placed by automatic annotation (unreviewed entries).

Member: ribonucleoside-diphosphate reductase (EC 1.17.4.1). Genes: AMSG_10856 (A0A0L0DSP2)
  a 2'-deoxyribonucleoside 5'-diphosphate + [thioredoxin]-disulfide + H2O = a ribonucleoside 5'-diphosphate + [thioredoxin]-dithiol [RHEA:23252]
